EMBL GEMs Micavibrio aeruginosavorus ARL 13: PHAs Metabolism
Organism: Micavibrio aeruginosavorus ARL 13
14 reactions and 1 gene.
The model file names no subsystems; reactions are grouped by the subsystem or pathway that their identifiers have in BiGG, VMH, KEGG or MetaCyc, so a group may be only a fragment of its pathway.

- CoA + C10:0-Medium-chain length Polyhydroxyalkanoate. -> (R)-Hydroxydecanoyl-CoA + Medium-chain length Polyhydroxyalkanoate growing. in the cytosol. DPHAPC100, no gene assigned.
- (R)-Hydroxydecanoyl-CoA + Medium-chain length Polyhydroxyalkanoate growing. -> CoA + C10:0-Medium-chain length Polyhydroxyalkanoate. in the cytosol. PHAPC100, encoded by WP_014102584.1.
- (R)-3-Hydroxydodecanoyl-CoA + Medium-chain length Polyhydroxyalkanoate growing. -> CoA + C12:0-Medium-chain length Polyhydroxyalkanoate. in the cytosol. PHAPC120, encoded by WP_014102584.1.
- CoA + C12:0-Medium-chain length Polyhydroxyalkanoate. -> (R)-3-Hydroxydodecanoyl-CoA + Medium-chain length Polyhydroxyalkanoate growing. in the cytosol. DPHAPC120, no gene assigned.
- (R)-Hydroxydodecanoyl-5-en-CoA + Medium-chain length Polyhydroxyalkanoate growing. -> CoA + C12:1-Medium-chain length Polyhydroxyalkanoate. in the cytosol. PHAPC121, encoded by WP_014102584.1.
- CoA + C12:1-Medium-chain length Polyhydroxyalkanoate. -> (R)-Hydroxydodecanoyl-5-en-CoA + Medium-chain length Polyhydroxyalkanoate growing. in the cytosol. DPHAPC121, no gene assigned.
- (R)-3-hydroxytetradecanoyl-coa + Medium-chain length Polyhydroxyalkanoate growing. -> CoA + C14:0-Medium-chain length Polyhydroxyalkanoate. in the cytosol. PHAPC140, encoded by WP_014102584.1.
- CoA + C14:0-Medium-chain length Polyhydroxyalkanoate. -> (R)-3-hydroxytetradecanoyl-coa + Medium-chain length Polyhydroxyalkanoate growing. in the cytosol. DPHAPC140, no gene assigned.
- (R)-3-hydroxy-cis-myristol-7-eoyl-CoA + Medium-chain length Polyhydroxyalkanoate growing. -> CoA + C14:1-Medium-chain length Polyhydroxyalkanoate. in the cytosol. PHAPC141, encoded by WP_014102584.1.
- CoA + C14:1-Medium-chain length Polyhydroxyalkanoate. -> (R)-3-hydroxy-cis-myristol-7-eoyl-CoA + Medium-chain length Polyhydroxyalkanoate growing. in the cytosol. DPHAPC141, no gene assigned.
- (R)-Hydroxyhexanoyl-CoA + Medium-chain length Polyhydroxyalkanoate growing. -> CoA + C6:0-Medium-chain length Polyhydroxyalkanoate in the cytosol. PHAPC60, encoded by WP_014102584.1.
- CoA + C6:0-Medium-chain length Polyhydroxyalkanoate -> (R)-Hydroxyhexanoyl-CoA + Medium-chain length Polyhydroxyalkanoate growing. in the cytosol. DPHAPC60, no gene assigned.
- (R)-Hydroxyoctanoyl-CoA + Medium-chain length Polyhydroxyalkanoate growing. -> CoA + C8:0-Medium-chain length Polyhydroxyalkanoate. in the cytosol. PHAPC80, encoded by WP_014102584.1.
- CoA + C8:0-Medium-chain length Polyhydroxyalkanoate. -> (R)-Hydroxyoctanoyl-CoA + Medium-chain length Polyhydroxyalkanoate growing. in the cytosol. DPHAPC80, no gene assigned.